Protein biosynthesis > ribosome biogenesis > small ribosomal subunit (SSU) > SSU processome > pre-40S ribosomal subunit nuclear export > export factor (Ltv1)
Arabidopsis thaliana, MapMan bin assignment (MapMan store resource 532)

Identifier: 17.1.3.2.2.1
Parent bin: Protein biosynthesis > ribosome biogenesis > small ribosomal subunit (SSU) > SSU processome > pre-40S ribosomal subunit nuclear export

Genes assigned to this bin (1):
- AT3G49990 (Low temperature viability protein)
